UMP biosynthesis via salvage pathway in Talaromyces pinophilus

Class: Pyrimidine metabolism. Proteins placed by automatic annotation (unreviewed entries).

Sub-pathway: UMP from uridine
Step 1 of 1: uridine/cytidine kinase (EC 2.7.1.48). Genes: TCE0_017f04297 (A0A6V8H336)
  cytidine + ATP = CMP + ADP + H(+) [RHEA:24674]
  uridine + ATP = UMP + ADP + H(+) [RHEA:16825]
